AMOT: predicted functional interactions
Reactome functional interaction network. Organism: Homo sapiens.

AMOT has a predicted functional interaction (classifier score) with AMOTL1 (0.90), AMOTL2 (0.90), PALS1 (0.91), WWC1 (0.91).